Organism: Beutenbergia cavernae DSM 12333. Proteins placed by automatic annotation (unreviewed entries).

Sub-pathway: 5-aminolevulinate from L-glutamyl-tRNA(Glu)
Step 2 of 2: glutamate-1-semialdehyde 2,1-aminomutase (EC 5.4.3.8). Genes: hemL (Bcav_4015, C5C5B6)
  (S)-4-amino-5-oxopentanoate = 5-aminolevulinate [RHEA:14265]

Sub-pathway: coproporphyrinogen-III from 5-aminolevulinate
Step 1 of 4: porphobilinogen synthase (EC 4.2.1.24). Genes: Bcav_4014 (C5C5B5)
  2 5-aminolevulinate = porphobilinogen + 2 H2O + H(+) [RHEA:24064]
Step 2 of 4: hydroxymethylbilane synthase (EC 2.5.1.61). Genes: hemC (Bcav_4012, C5C5B3)
  4 porphobilinogen + H2O = hydroxymethylbilane + 4 NH4(+) [RHEA:13185]
Step 3 of 4: uroporphyrinogen-III synthase (EC 4.2.1.75). Genes: Bcav_4013 (C5C5B4)
  hydroxymethylbilane = uroporphyrinogen III + H2O [RHEA:18965]

Not placed at a step:
Other members. Genes: Bcav_4010 (C5C5B1)

Pathway: protoporphyrin-IX biosynthesis (porphyrin-containing compound metabolism) in Beutenbergia cavernae DSM 12333.
